A KEGG organism pathway
Organism: Nocardioidaceae bacterium TYQ2 (Prokaryotes > Bacteria > Actinomycetota > unclassified Nocardioidaceae)
Projected from a reference pathway through KEGG orthologs, so not all of it need apply to this organism.

## Genes
* secY (KLP28_09205): preprotein translocase subunit SecY [K03076]
* secE (KLP28_05395): preprotein translocase subunit SecE [K03073]
* secG (KLP28_15740): preprotein translocase subunit SecG [K03075]
* secD (KLP28_00300): protein translocase subunit SecD [K03072]
* secF (KLP28_00295): protein translocase subunit SecF [K03074]
* yajC (KLP28_00305): preprotein translocase subunit YajC [K03210]
* yidC (KLP28_06775): membrane protein insertase YidC [K03217]
* yidC (KLP28_07290): membrane protein insertase YidC [K03217]
* secA (KLP28_10600): preprotein translocase subunit SecA [K03070; EC 7.4.2.8]
* ffh (KLP28_01125): signal recognition particle protein [K03106; EC 3.6.5.4]
* ftsY (KLP28_01155): signal recognition particle-docking protein FtsY [K03110]
* KLP28_02455: ArsA family ATPase [K01551; EC 7.3.2.7, 7.3.-.-]
* tatA (KLP28_16170): Sec-independent protein translocase subunit TatA [K03116]
* tatB (KLP28_12520): Sec-independent protein translocase protein TatB [K03117]
* tatC (KLP28_16175): twin-arginine translocase subunit TatC [K03118]
* lepB (KLP28_01080): signal peptidase I [K03100; EC 3.4.21.89]
* lepB (KLP28_07085): signal peptidase I [K03100; EC 3.4.21.89]
* lspA (KLP28_02160): signal peptidase II [K03101; EC 3.4.23.36]
* KLP28_07700: signal peptidase I [K13280; EC 3.4.21.89]

The pathway described above: Protein export - Nocardioidaceae bacterium TYQ2
KEGG pathway nbt03060
Class: Genetic Information Processing > Folding, sorting and degradation
